# O-Antigen repeat unit biosynthesis - Caldanaerobacter subterraneus subsp. tengcongensis
KEGG pathway tte00542
Organism: Caldanaerobacter subterraneus subsp. tengcongensis (Prokaryotes > Bacteria > Clostridia > Caldanaerobacter)
Derived from the reference map by orthology, which does not show that the pathway is active here.
Class: Metabolism > Glycan biosynthesis and metabolism

O-antigen is a repetitive glycan polymer synthesized as the most variable part in the lipopolysaccharide (LPS) biosynthesis (map00541). Structural diversity of O-antigen repeat units results from genetic diversity as summarized here for completely sequenced Escherichia coli genomes, many of which are for pathogenic strains.

Genes:
Rfe (TTE0154): UDP-N-acetylmuramyl pentapeptide phosphotransferase/UDP-N-acetylglucosamine-1-phosphate transferase [K02851; EC 2.7.8.33, 2.7.8.35]
TTE1308: hypothetical protein [K02851; EC 2.7.8.33, 2.7.8.35]
